Pathway: DNA replication - Gimesia alba
KEGG pathway gaz03030
Organism: Gimesia alba (Prokaryotes > Bacteria > Planctomycetota > Gimesia)
The steps and any description are KEGG's general ones. This genome's genes are matched to them by orthology.
Only part of this genome's gene assignments is listed here.
Class: Genetic Information Processing > Replication and repair

[Genes]
* ligA_1 (Pan241w_31200): DNA ligase (NAD+) [K01972; EC 6.5.1.2]
* dnaC (Pan241w_14300): replicative DNA helicase [K02314; EC 5.6.2.3]
* dnaG (Pan241w_45340): DNA primase [K02316; EC 2.7.7.101]
* polA (Pan241w_40100): DNA polymerase I [K02335; EC 2.7.7.7]
* dnaE (Pan241w_24820): DNA polymerase III subunit alpha [K02337; EC 2.7.7.7]
* dnaN (Pan241w_00020): DNA polymerase III subunit beta [K02338; EC 2.7.7.7]
* dnaX_2 (Pan241w_42810): DNA polymerase III subunit delta' [K02341; EC 2.7.7.7]
* dnaX_1 (Pan241w_27560): DNA polymerase III subunit gamma/tau [K02343; EC 2.7.7.7]
* ssb (Pan241w_14270): single-strand DNA-binding protein [K03111]
* rnhA (Pan241w_42720): ribonuclease HI [K03469; EC 3.1.26.4]
